# Homologous recombination - Selenomonas dianae
KEGG pathway sdia03440
Organism: Selenomonas dianae (Prokaryotes > Bacteria > other Bacillota > Selenomonas)
Projected from a reference pathway through KEGG orthologs, so not all of it need apply to this organism.
Class: Genetic Information Processing > Replication and repair

Homologous recombination (HR) is essential for the accurate repair of DNA double-strand breaks (DSBs), potentially lethal lesions. HR takes place in the late S-G2 phase of the cell cycle and involves the generation of a single-stranded region of DNA, followed by strand invasion, formation of a Holliday junction, DNA synthesis using the intact strand as a template, branch migration and resolution. It is investigated that RecA/Rad51 family proteins play a central role. The breast cancer susceptibility protein Brca2 and the RecQ helicase BLM (Bloom syndrome mutated) are tumor suppressors that maintain genome integrity, at least in part, through HR.

[Genes]
- recJ (QU667_06715): single-stranded-DNA-specific exonuclease RecJ [K07462; EC 3.1.-.-]
- QU667_01025: single-stranded DNA-binding protein [K03111]
- QU667_04185: single-stranded DNA-binding protein [K03111]
- QU667_06155: single-stranded DNA-binding protein [K03111]
- QU667_10925: single-stranded DNA-binding protein [K03111]
- recF (QU667_00005): DNA replication/repair protein RecF [K03629]
- recO (QU667_08665): DNA repair protein RecO [K03584]
- recR (QU667_01590): recombination mediator RecR [K06187]
- recA (QU667_05105): recombinase RecA [K03553]
- polA (QU667_09230): DNA polymerase I [K02335; EC 2.7.7.7]
- ruvA (QU667_05475): Holliday junction branch migration protein RuvA [K03550]
- ruvB (QU667_05480): Holliday junction branch migration DNA helicase RuvB [K03551; EC 5.6.2.4]
- ruvC (QU667_05470): crossover junction endodeoxyribonuclease RuvC [K01159; EC 3.1.21.10]
- recG (QU667_08150): ATP-dependent DNA helicase RecG [K03655; EC 5.6.2.4]
- QU667_06595: ATP-dependent RecD-like DNA helicase [K03581; EC 3.1.11.5]
- QU667_05740: DNA polymerase III subunit alpha [K02337; EC 2.7.7.7]
- QU667_09215: PolC-type DNA polymerase III [K03763; EC 2.7.7.7]
- dnaN (QU667_00015): DNA polymerase III subunit beta [K02338; EC 2.7.7.7]
- dnaX (QU667_01580): DNA polymerase III subunit gamma/tau [K02343; EC 2.7.7.7]
- holA (QU667_09780): DNA polymerase III subunit delta [K02340; EC 2.7.7.7]
- holB (QU667_09460): DNA polymerase III subunit delta' [K02341; EC 2.7.7.7]
- priA (QU667_07370): primosomal protein N' [K04066; EC 5.6.2.4]
